Purine metabolism - Pseudoalteromonas viridis
KEGG pathway pvb00230
Organism: Pseudoalteromonas viridis (Prokaryotes > Bacteria > other Gammaproteobacteria > Pseudoalteromonas)
The steps and any description are KEGG's general ones. This genome's genes are matched to them by orthology.
Class: Metabolism > Nucleotide metabolism

De novo purine biosynthesis, PRPP + glutamine => IMP (module M00048, complete in this genome)
Step 1: 5-Phospho-alpha-D-ribose 1-diphosphate + L-Glutamine => 5-Phosphoribosylamine. 5-Phosphoribosylamine + Diphosphate + L-Glutamate <=> L-Glutamine + 5-Phospho-alpha-D-ribose 1-diphosphate + H2O (R01072, EC 2.4.2.14). Catalysed by amidophosphoribosyltransferase: purF (J5X90_00180).
Step 2: 5-Phosphoribosylamine => 5'-Phosphoribosylglycinamide. ATP + 5-Phosphoribosylamine + Glycine <=> ADP + Orthophosphate + 5'-Phosphoribosylglycinamide (R04144, EC 6.3.4.13). Catalysed by phosphoribosylamine---glycine ligase: purD (J5X90_08410).
Step 3: 5'-Phosphoribosylglycinamide => 5'-Phosphoribosyl-N-formylglycinamide. 10-Formyltetrahydrofolate + 5'-Phosphoribosylglycinamide <=> Tetrahydrofolate + 5'-Phosphoribosyl-N-formylglycinamide (R04325, EC 2.1.2.2). Catalysed by phosphoribosylglycinamide formyltransferase 1: purN (J5X90_13215). Alternatively: Formate + ATP + 5'-Phosphoribosylglycinamide <=> ADP + Orthophosphate + 5'-Phosphoribosyl-N-formylglycinamide (R06974, EC 6.3.1.21). Catalysed by phosphoribosylglycinamide formyltransferase 2: purT (J5X90_04395).
Step 4: 5'-Phosphoribosyl-N-formylglycinamide => 2-(Formamido)-N1-(5'-phosphoribosyl)acetamidine. ATP + 5'-Phosphoribosyl-N-formylglycinamide + L-Glutamine + H2O <=> ADP + Orthophosphate + 2-(Formamido)-N1-(5'-phosphoribosyl)acetamidine + L-Glutamate (R04463, EC 6.3.5.3). Catalysed by phosphoribosylformylglycinamidine synthase: purL (J5X90_09060).
Step 5: 2-(Formamido)-N1-(5'-phosphoribosyl)acetamidine => Aminoimidazole ribotide. ATP + 2-(Formamido)-N1-(5'-phosphoribosyl)acetamidine <=> ADP + Orthophosphate + Aminoimidazole ribotide (R04208, EC 6.3.3.1). Catalysed by phosphoribosylformylglycinamidine cyclo-ligase: purM (J5X90_13220).
Step 6: Aminoimidazole ribotide => 5-Carboxyamino-1-(5-phospho-D-ribosyl)imidazole. ATP + Aminoimidazole ribotide + HCO3- <=> ADP + Orthophosphate + 5-Carboxyamino-1-(5-phospho-D-ribosyl)imidazole (R07404, EC 6.3.4.18). Catalysed by 5-(carboxyamino)imidazole ribonucleotide synthase: J5X90_14920.
Step 7: 5-Carboxyamino-1-(5-phospho-D-ribosyl)imidazole <=> 1-(5-Phospho-D-ribosyl)-5-amino-4-imidazolecarboxylate (R07405, EC 5.4.99.18). Catalysed by 5-(carboxyamino)imidazole ribonucleotide mutase: purE (J5X90_14915).
Step 8: 1-(5-Phospho-D-ribosyl)-5-amino-4-imidazolecarboxylate <=> 1-(5'-Phosphoribosyl)-5-amino-4-(N-succinocarboxamide)-imidazole. ATP + 1-(5-Phospho-D-ribosyl)-5-amino-4-imidazolecarboxylate + L-Aspartate <=> ADP + Orthophosphate + 1-(5'-Phosphoribosyl)-5-amino-4-(N-succinocarboxamide)-imidazole (R04591, EC 6.3.2.6). Catalysed by phosphoribosylaminoimidazole-succinocarboxamide synthase: J5X90_07945.
Step 9: 1-(5'-Phosphoribosyl)-5-amino-4-(N-succinocarboxamide)-imidazole <=> 1-(5'-Phosphoribosyl)-5-amino-4-imidazolecarboxamide. 1-(5'-Phosphoribosyl)-5-amino-4-(N-succinocarboxamide)-imidazole <=> Fumarate + 1-(5'-Phosphoribosyl)-5-amino-4-imidazolecarboxamide (R04559, EC 4.3.2.2). Catalysed by adenylosuccinate lyase: purB (J5X90_13615).
Step 10: 1-(5'-Phosphoribosyl)-5-amino-4-imidazolecarboxamide => 1-(5'-Phosphoribosyl)-5-formamido-4-imidazolecarboxamide. 10-Formyltetrahydrofolate + 1-(5'-Phosphoribosyl)-5-amino-4-imidazolecarboxamide <=> Tetrahydrofolate + 1-(5'-Phosphoribosyl)-5-formamido-4-imidazolecarboxamide (R04560, EC 2.1.2.3). Catalysed by phosphoribosylaminoimidazolecarboxamide formyltransferase / IMP cyclohydrolase: purH (J5X90_08420).
Step 11: 1-(5'-Phosphoribosyl)-5-formamido-4-imidazolecarboxamide <=> IMP. IMP + H2O <=> 1-(5'-Phosphoribosyl)-5-formamido-4-imidazolecarboxamide (R01127, EC 3.5.4.10). Catalysed by phosphoribosylaminoimidazolecarboxamide formyltransferase / IMP cyclohydrolase: purH.

Guanine ribonucleotide biosynthesis, IMP => GDP,GTP (module M00050, complete in this genome)
Step 1: IMP => Xanthosine 5'-phosphate. IMP + NAD+ + H2O <=> Xanthosine 5'-phosphate + NADH + H+ (R01130, EC 1.1.1.205). Catalysed by IMP dehydrogenase: guaB (J5X90_02630).
Step 2: Xanthosine 5'-phosphate => GMP. ATP + Xanthosine 5'-phosphate + Ammonia <=> AMP + Diphosphate + GMP (R01230, EC 6.3.5.2). Catalysed by GMP synthase (glutamine-hydrolysing): guaA (J5X90_02625). Alternatively: ATP + Xanthosine 5'-phosphate + L-Glutamine + H2O <=> AMP + Diphosphate + GMP + L-Glutamate (R01231, EC 6.3.5.2). Catalysed by GMP synthase (glutamine-hydrolysing): guaA.
Step 3: GMP <=> GDP. ATP + GMP <=> ADP + GDP (R00332, EC 2.7.4.8). Catalysed by guanylate kinase: gmk (J5X90_02900).
Step 4: GDP <=> GTP. ATP + GDP <=> ADP + GTP (R00330, EC 2.7.4.6). Catalysed by nucleoside-diphosphate kinase: ndk (J5X90_02230).

Adenine ribonucleotide biosynthesis, IMP => ADP,ATP (module M00049, complete in this genome)
Step 1: IMP => N6-(1,2-Dicarboxyethyl)-AMP. GTP + IMP + L-Aspartate <=> GDP + Orthophosphate + N6-(1,2-Dicarboxyethyl)-AMP (R01135, EC 6.3.4.4). Catalysed by adenylosuccinate synthase: J5X90_02100.
Step 2: N6-(1,2-Dicarboxyethyl)-AMP => AMP. N6-(1,2-Dicarboxyethyl)-AMP <=> Fumarate + AMP (R01083, EC 4.3.2.2). Catalysed by adenylosuccinate lyase: purB.
Step 3: AMP <=> ADP. ATP + AMP <=> 2 ADP (R00127, EC 2.7.4.3). Catalysed by adenylate kinase: adk (J5X90_13785).
Step 4: ADP <=> ATP. ATP + NDP <=> ADP + Nucleoside triphosphate (R00331, EC 2.7.4.6). Catalysed by nucleoside-diphosphate kinase: ndk.

Deoxyribonucleotide biosynthesis, ADP/GDP/CDP/UDP => dATP/dGTP/dCTP/dUTP (module M00053, complete in this genome)
Step 1: ADP => dADP. dADP + Thioredoxin disulfide + H2O <=> Thioredoxin + ADP (R02017, EC 1.17.4.1). Catalysed by ribonucleoside-diphosphate reductase alpha chain: nrdA (J5X90_15285); ribonucleoside-diphosphate reductase beta chain: nrdB (J5X90_15290).
Step 2: dADP <=> dATP. ATP + dADP <=> ADP + dATP (R01137, EC 2.7.4.6). Catalysed by nucleoside-diphosphate kinase: ndk.
Step 3: New starting compound: GDP => dGDP. dGDP + Thioredoxin disulfide + H2O <=> GDP + Thioredoxin (R02019, EC 1.17.4.1). Catalysed by ribonucleoside-diphosphate reductase alpha chain: nrdA; ribonucleoside-diphosphate reductase beta chain: nrdB.
Step 4: dGDP <=> dGTP. ATP + dGDP <=> ADP + dGTP (R01857, EC 2.7.4.6). Catalysed by nucleoside-diphosphate kinase: ndk.
Step 5: New starting compound: CDP => dCDP. dCDP + Thioredoxin disulfide + H2O <=> Thioredoxin + CDP (R02024, EC 1.17.4.1). Catalysed by ribonucleoside-diphosphate reductase alpha chain: nrdA; ribonucleoside-diphosphate reductase beta chain: nrdB.
Step 6: dCDP => dCTP. ATP + dCDP <=> ADP + dCTP (R02326, EC 2.7.4.6). Catalysed by nucleoside-diphosphate kinase: ndk.
Step 7: New starting compound: UDP => dUDP. dUDP + Thioredoxin disulfide + H2O <=> Thioredoxin + UDP (R02018, EC 1.17.4.1). Catalysed by ribonucleoside-diphosphate reductase alpha chain: nrdA; ribonucleoside-diphosphate reductase beta chain: nrdB.
Step 8: dUDP => dUTP. ATP + dUDP <=> ADP + dUTP (R02331, EC 2.7.4.6). Catalysed by nucleoside-diphosphate kinase: ndk.

Adenine ribonucleotide degradation, AMP => Urate (module M00958, partly present)
Step 1: AMP => IMP. Reaction R00181. No gene is listed for this step.
Step 2: IMP => Inosine. IMP + H2O <=> Inosine + Orthophosphate (R01126, EC 3.1.3.5, 3.1.3.-). Catalysed by 5'/3'-nucleotidase: surE (J5X90_02475); 5'-nucleotidase / UDP-sugar diphosphatase: J5X90_20420; GMP/IMP 5'-nucleotidase: yrfG (J5X90_04595).
Step 3: From the substrate of step 1: AMP => Adenosine. AMP + H2O <=> Adenosine + Orthophosphate (R00183, EC 3.1.3.5). Catalysed by 5'/3'-nucleotidase: surE; 5'-nucleotidase / UDP-sugar diphosphatase: J5X90_20420.
Step 4: Adenosine => Inosine. Adenosine + H2O <=> Inosine + Ammonia (R01560, EC 3.5.4.4). Catalysed by adenosine deaminase: add (J5X90_06105); purine-nucleoside/S-methyl-5'-thioadenosine phosphorylase / adenosine deaminase: pgeF (J5X90_17890).
Step 5: Inosine <=> Hypoxanthine. Inosine + Orthophosphate <=> Hypoxanthine + alpha-D-Ribose 1-phosphate (R01863, EC 2.4.2.1). Catalysed by purine-nucleoside phosphorylase: deoD (J5X90_09540), deoD (J5X90_22465); purine-nucleoside/S-methyl-5'-thioadenosine phosphorylase / adenosine deaminase: pgeF.
Step 6: Hypoxanthine => Xanthine. Reaction R01768 or R01769. No gene is listed for this step.
Step 7: Xanthine => Urate. Reaction R02103 or R02107. No gene is listed for this step.

Guanine ribonucleotide degradation, GMP => Urate (module M00959, partly present)
Step 1: GMP => Guanosine. GMP + H2O <=> Guanosine + Orthophosphate (R01227, EC 3.1.3.5, 3.1.3.-). Catalysed by 5'/3'-nucleotidase: surE; 5'-nucleotidase / UDP-sugar diphosphatase: J5X90_20420; GMP/IMP 5'-nucleotidase: yrfG.
Step 2: Guanosine <=> Guanine. Guanosine + Orthophosphate <=> Guanine + alpha-D-Ribose 1-phosphate (R02147, EC 2.4.2.1). Catalysed by purine-nucleoside phosphorylase: deoD; purine-nucleoside/S-methyl-5'-thioadenosine phosphorylase / adenosine deaminase: pgeF.
Step 3: Guanine => Xanthine. Reaction R01676. No gene is listed for this step.
Step 4: Xanthine => Urate. Reaction R02103 or R02107. No gene is listed for this step.

Further reactions
Urate => 5-Hydroxyisourate. Urate + NADH + H+ + Oxygen <=> 5-Hydroxyisourate + NAD+ + H2O (R09514, EC 1.14.13.113). Catalysed by FAD-dependent urate hydroxylase: J5X90_09000.
D-Ribose 5-phosphate => 5-Phospho-alpha-D-ribose 1-diphosphate. ATP + D-Ribose 5-phosphate <=> AMP + 5-Phospho-alpha-D-ribose 1-diphosphate (R01049, EC 2.7.6.1). Catalysed by ribose-phosphate pyrophosphokinase: J5X90_09745.
1-(5'-Phosphoribosyl)-5-amino-4-imidazolecarboxamide <=> 5-Amino-4-imidazolecarboxyamide. 1-(5'-Phosphoribosyl)-5-amino-4-imidazolecarboxamide + Diphosphate <=> 5-Amino-4-imidazolecarboxyamide + 5-Phospho-alpha-D-ribose 1-diphosphate (R04378, EC 2.4.2.7). Catalysed by adenine phosphoribosyltransferase: apt (J5X90_16675).
AMP => Adenine. AMP + H2O <=> Adenine + D-Ribose 5-phosphate (R00182, EC 3.2.2.4). Catalysed by pyrimidine/purine-5'-nucleotide nucleosidase: J5X90_20130.
Adenine <=> Deoxyadenosine. Deoxyadenosine + Orthophosphate <=> Adenine + 2-Deoxy-D-ribose 1-phosphate (R02557, EC 2.4.2.1). Catalysed by purine-nucleoside phosphorylase: deoD.
dAMP <=> dADP. ATP + dAMP <=> ADP + dADP (R01547, EC 2.7.4.3). Catalysed by adenylate kinase: adk.
dAMP <=> Deoxyadenosine. dAMP + H2O <=> Deoxyadenosine + Orthophosphate (R02088, EC 3.1.3.5). Catalysed by 5'/3'-nucleotidase: surE; 5'-nucleotidase / UDP-sugar diphosphatase: J5X90_20420.
Deoxyadenosine => Deoxyinosine. Deoxyadenosine + H2O <=> Deoxyinosine + Ammonia (R02556, EC 3.5.4.4). Catalysed by adenosine deaminase: add.
Deoxyinosine <=> Hypoxanthine. Deoxyinosine + Orthophosphate <=> Hypoxanthine + 2-Deoxy-D-ribose 1-phosphate (R02748, EC 2.4.2.1). Catalysed by purine-nucleoside phosphorylase: deoD.
AMP <=> Adenine. AMP + Diphosphate <=> Adenine + 5-Phospho-alpha-D-ribose 1-diphosphate (R00190, EC 2.4.2.7). Catalysed by adenine phosphoribosyltransferase: apt.
Inosine <=> IMP. ATP + Inosine <=> ADP + IMP (R01131, EC 2.7.1.73). Catalysed by inosine kinase: J5X90_09040.
Adenosine <=> Adenine. Adenosine + Orthophosphate <=> Adenine + alpha-D-Ribose 1-phosphate (R01561, EC 2.4.2.1). Catalysed by purine-nucleoside phosphorylase: deoD; purine-nucleoside/S-methyl-5'-thioadenosine phosphorylase / adenosine deaminase: pgeF.
Xanthosine 5'-phosphate => Xanthosine. Xanthosine 5'-phosphate + H2O <=> Xanthosine + Orthophosphate (R02719, EC 3.1.3.5). Catalysed by 5'/3'-nucleotidase: surE; 5'-nucleotidase / UDP-sugar diphosphatase: J5X90_20420.
Xanthosine <=> Xanthine. Xanthosine + Orthophosphate <=> Xanthine + alpha-D-Ribose 1-phosphate (R02297, EC 2.4.2.1). Catalysed by purine-nucleoside phosphorylase: deoD.
P1,P4-Bis(5'-adenosyl)tetraphosphate => ADP. P1,P4-Bis(5'-adenosyl)tetraphosphate + H2O <=> 2 ADP (R00125, EC 3.6.1.41). Catalysed by bis(5'-nucleosyl)-tetraphosphatase (symmetrical): J5X90_18420.
ATP => AMP. ATP + H2O <=> AMP + Diphosphate (R00087, EC 3.6.1.9). Catalysed by nucleoside triphosphate diphosphatase: mazG (J5X90_10265).
ATP => 3',5'-Cyclic AMP. ATP <=> 3',5'-Cyclic AMP + Diphosphate (R00089, EC 4.6.1.1). Catalysed by adenylate cyclase: J5X90_05010, J5X90_21350.
3',5'-Cyclic AMP => AMP. 3',5'-Cyclic AMP + H2O <=> AMP (R00191, EC 3.1.4.53). Catalysed by 3',5'-cyclic-AMP phosphodiesterase: J5X90_08975.
GMP <=> Guanosine. ATP + Guanosine <=> ADP + GMP (R01228, EC 2.7.1.73). Catalysed by inosine kinase: J5X90_09040.
dGTP => dGMP. dGTP + H2O <=> dGMP + Diphosphate (R01855, EC 3.6.1.-). Catalysed by XTP/dITP diphosphohydrolase: J5X90_08875.
dGMP <=> Deoxyguanosine. dGMP + H2O <=> Deoxyguanosine + Orthophosphate (R01968, EC 3.1.3.5). Catalysed by 5'/3'-nucleotidase: surE; 5'-nucleotidase / UDP-sugar diphosphatase: J5X90_20420.
dGMP <=> dGDP. ATP + dGMP <=> ADP + dGDP (R02090, EC 2.7.4.8). Catalysed by guanylate kinase: gmk.
N6-Succino-2-amino-2'-deoxyadenylate => dZMP. N6-Succino-2-amino-2'-deoxyadenylate <=> dZMP + Fumarate (R12851, EC 4.3.2.2). Catalysed by adenylosuccinate lyase: purB.
dZMP => dZDP. dZMP + ATP <=> dZDP + ADP (R12852, EC 2.7.4.8). Catalysed by guanylate kinase: gmk.
dZDP => dZTP. dZDP + ATP <=> dZTP + ADP (R12853, EC 2.7.4.6). Catalysed by nucleoside-diphosphate kinase: ndk.
Deoxyguanosine <=> Guanine. Deoxyguanosine + Orthophosphate <=> Guanine + 2-Deoxy-D-ribose 1-phosphate (R01969, EC 2.4.2.1). Catalysed by purine-nucleoside phosphorylase: deoD.
dGTP => Deoxyguanosine. dGTP + H2O <=> Deoxyguanosine + Triphosphate (R01856, EC 3.1.5.1). Catalysed by dGTPase: J5X90_16240.
GTP => GMP. GTP + H2O <=> GMP + Diphosphate (R00426, EC 3.6.1.9). Catalysed by nucleoside triphosphate diphosphatase: mazG.
GTP => Guanosine 3'-diphosphate 5'-triphosphate. ATP + GTP <=> AMP + Guanosine 3'-diphosphate 5'-triphosphate (R00429, EC 2.7.6.5). Catalysed by GTP diphosphokinase / guanosine-3',5'-bis(diphosphate) 3'-diphosphatase: spoT (J5X90_02910).
Guanosine 3'-diphosphate 5'-triphosphate <=> Guanosine 3',5'-bis(diphosphate). Guanosine 3'-diphosphate 5'-triphosphate + H2O <=> Guanosine 3',5'-bis(diphosphate) + Orthophosphate (R03409, EC 3.6.1.11, 3.6.1.40). Catalysed by exopolyphosphatase / guanosine-5'-triphosphate,3'-diphosphate pyrophosphatase: gppA (J5X90_06175), J5X90_08245.
Guanosine 3',5'-bis(diphosphate) <=> GDP. Guanosine 3',5'-bis(diphosphate) + H2O <=> GDP + Diphosphate (R00336, EC 3.1.7.2). Catalysed by GTP diphosphokinase / guanosine-3',5'-bis(diphosphate) 3'-diphosphatase: spoT.
GTP => 3',5'-Cyclic GMP. GTP <=> 3',5'-Cyclic GMP + Diphosphate (R00434, EC 4.6.1.1). Catalysed by adenylate cyclase: J5X90_05010, J5X90_21350.
ITP => IDP. ITP + H2O <=> IDP + Orthophosphate (R00719, EC 3.6.1.73). Catalysed by inosine/xanthosine triphosphatase: yjjX (J5X90_03665).
IDP <=> ITP. ATP + IDP <=> ADP + ITP (R00722, EC 2.7.4.6). Catalysed by nucleoside-diphosphate kinase: ndk.
ITP => IMP. ITP + H2O <=> IMP + Diphosphate (R00720, EC 3.6.1.66). Catalysed by XTP/dITP diphosphohydrolase: J5X90_08875; nucleoside triphosphate diphosphatase: mazG.
ADP-ribose => D-Ribose 5-phosphate. ADP-ribose + H2O <=> AMP + D-Ribose 5-phosphate (R01054, EC 3.6.1.13, 3.6.1.-). Catalysed by ADP-ribose diphosphatase: J5X90_08965; ADP compounds hydrolase: nudE (J5X90_04590).
alpha-D-Ribose 1-phosphate <=> D-Ribose 5-phosphate (R01057, EC 5.4.2.2, 5.4.2.7). Catalysed by phosphoglucomutase: pgm (J5X90_14620); phosphopentomutase: J5X90_22470.
XTP => Xanthosine 5'-phosphate. XTP + H2O <=> Xanthosine 5'-phosphate + Diphosphate (R02720, EC 3.6.1.66). Catalysed by XTP/dITP diphosphohydrolase: J5X90_08875.
dIDP <=> dITP. ATP + dIDP <=> ADP + dITP (R03530, EC 2.7.4.6). Catalysed by nucleoside-diphosphate kinase: ndk.
dITP => 2'-Deoxyinosine 5'-phosphate. dITP + H2O <=> 2'-Deoxyinosine 5'-phosphate + Diphosphate (R03531, EC 3.6.1.66). Catalysed by XTP/dITP diphosphohydrolase: J5X90_08875.
2',3'-Cyclic AMP => 3'-AMP. 2',3'-Cyclic AMP + H2O <=> 3'-AMP (R03537, EC 3.1.4.16). Catalysed by 2',3'-cyclic-nucleotide 2'-phosphodiesterase / 3'-nucleotidase: J5X90_16625.
3'-AMP => Adenosine. 3'-AMP + H2O <=> Adenosine + Orthophosphate (R01562, EC 3.1.3.6). Catalysed by 2',3'-cyclic-nucleotide 2'-phosphodiesterase / 3'-nucleotidase: J5X90_16625; 5'/3'-nucleotidase: surE.
2',3'-Cyclic GMP => Guanosine 3'-phosphate. 2',3'-Cyclic GMP + H2O <=> Guanosine 3'-phosphate (R05135, EC 3.1.4.16). Catalysed by 2',3'-cyclic-nucleotide 2'-phosphodiesterase / 3'-nucleotidase: J5X90_16625.
Guanosine 3'-phosphate => Guanosine. Guanosine 3'-phosphate + H2O <=> Guanosine + Orthophosphate (R02148, EC 3.1.3.6). Catalysed by 2',3'-cyclic-nucleotide 2'-phosphodiesterase / 3'-nucleotidase: J5X90_16625; 5'/3'-nucleotidase: surE.
Sulfate => Adenylyl sulfate. ATP + Sulfate <=> Diphosphate + Adenylyl sulfate (R00529, EC 2.7.7.4). Catalysed by sulfate adenylyltransferase subunit 1: cysN (J5X90_06975); sulfate adenylyltransferase subunit 2: cysD (J5X90_06980).
Adenylyl sulfate => 3'-Phosphoadenylyl sulfate. ATP + Adenylyl sulfate <=> ADP + 3'-Phosphoadenylyl sulfate (R00509, EC 2.7.1.25). Catalysed by adenylylsulfate kinase: cysC (J5X90_06965).

Compounds on the reference map, across all species
ATP; ADP; CO2; Ammonia; AMP; GDP; Glycine; DNA; GTP; RNA; Glyoxylate; 3'-Phosphoadenylyl sulfate; Adenosine 3',5'-bisphosphate; Sulfate; L-Glutamine; ITP; Urea; IDP; D-Ribose 5-phosphate; 5-Phospho-alpha-D-ribose 1-diphosphate; IMP; dATP; GMP; Adenine; Carbamoyl phosphate; dADP; Oxalate; Adenosine; Adenylyl sulfate; Guanine; Hypoxanthine; dGTP; HCO3-; Inosine; ADP-ribose; Deoxyguanosine; dAMP; dGDP; dGMP; Urate; Xanthine; Guanosine; Allantoate; Deoxyadenosine; 3',5'-Cyclic AMP; (S)-Ureidoglycolate; alpha-D-Ribose 1-phosphate; Xanthosine 5'-phosphate; XTP; Oxalureate; 3',5'-Cyclic GMP; Guanosine 3',5'-bis(diphosphate); P1,P4-Bis(5'-adenosyl)tetraphosphate; P1,P4-Bis(5'-guanosyl) tetraphosphate; dIDP; dITP; 3'-AMP; Oxamate; Xanthosine; (S)-Ureidoglycine; (R)(-)-Allantoin; (S)-Allantoin; 2',3'-Cyclic AMP; N-Formiminoglycine; 5-Phosphoribosylamine; Aminoimidazole ribotide; Adenosine tetraphosphate; Inosine 5'-tetraphosphate; N6-(1,2-Dicarboxyethyl)-AMP; 5'-Phosphoribosylglycinamide; 5-Amino-4-imidazolecarboxyamide; 5'-Phosphoribosyl-N-formylglycinamide; P1,P4-Bis(5'-xanthosyl) tetraphosphate; Guanosine 3'-diphosphate 5'-triphosphate; 2-(Formamido)-N1-(5'-phosphoribosyl)acetamidine; 1-(5'-Phosphoribosyl)-5-amino-4-imidazolecarboxamide; 1-(5'-Phosphoribosyl)-5-formamido-4-imidazolecarboxamide; 1-(5-Phospho-D-ribosyl)-5-amino-4-imidazolecarboxylate; 1-(5'-Phosphoribosyl)-5-amino-4-(N-succinocarboxamide)-imidazole; 5-Aminoimidazole; Deoxyinosine; Urate-3-ribonucleoside; 5-Ureido-4-imidazole carboxylate; 5-Amino-4-imidazole carboxylate; Acetyl adenylate; Guanosine 3'-phosphate; 2',3'-Cyclic GMP; Imidazolone; 2'-Deoxyinosine 5'-phosphate; P1,P3-Bis(5'-adenosyl) triphosphate; 5'-Benzoylphosphoadenosine; 5'-Butyrylphosphoinosine; 5-Hydroxyisourate; 5-Hydroxy-2-oxo-4-ureido-2,5-dihydro-1H-imidazole-5-carboxylate; 5-Carboxyamino-1-(5-phospho-D-ribosyl)imidazole; N6-Succino-2-amino-2'-deoxyadenylate; dZMP; dZDP; dZTP; 8-Hydroxyadenine; 2,8-Dihydroxyadenine

Modules complete in this genome
De novo purine biosynthesis, PRPP + glutamine => IMP (M00048)
Adenine ribonucleotide biosynthesis, IMP => ADP,ATP (M00049)
Guanine ribonucleotide biosynthesis, IMP => GDP,GTP (M00050)
Deoxyribonucleotide biosynthesis, ADP/GDP/CDP/UDP => dATP/dGTP/dCTP/dUTP (M00053)
PRPP biosynthesis, ribose-5P => PRPP (M00005)

Related pathways
Pentose phosphate pathway; Arginine biosynthesis; Alanine, aspartate and glutamate metabolism; Glycine, serine and threonine metabolism; Histidine metabolism; Glyoxylate and dicarboxylate metabolism; Thiamine metabolism; Riboflavin metabolism; Folate biosynthesis
